Organism: Paenibacillus uliginis N3/975. Proteins placed by automatic annotation (unreviewed entries).

Member: purine-nucleoside phosphorylase (EC 2.4.2.1). Genes: SAMN05661091_3793 (A0A1X7HJA4)
  a purine 2'-deoxy-D-ribonucleoside + phosphate = a purine nucleobase + 2-deoxy-alpha-D-ribose 1-phosphate [RHEA:36431]

Pathway: purine nucleoside salvage (purine metabolism) in Paenibacillus uliginis N3/975.
